Organism: Caldibacillus thermoamylovorans. Proteins placed by automatic annotation (unreviewed entries).

Sub-pathway: L-serine from 3-phospho-D-glycerate
Step 1 of 3: phosphoglycerate dehydrogenase (EC 1.1.1.95); 2-oxoglutarate reductase (EC 1.1.1.399). Genes: BT1A1_2756 (A0A090KUZ3)
  (2R)-3-phosphoglycerate + NAD(+) = 3-phosphooxypyruvate + NADH + H(+) [RHEA:12641]
  (R)-2-hydroxyglutarate + NAD(+) = 2-oxoglutarate + NADH + H(+) [RHEA:49612]
Step 2 of 3: phosphoserine transaminase (EC 2.6.1.52). Genes: serC (BT1A1_2757, A0A090J3U7)
  O-phospho-L-serine + 2-oxoglutarate = 3-phosphooxypyruvate + L-glutamate [RHEA:14329]
  4-(phosphooxy)-L-threonine + 2-oxoglutarate = (R)-3-hydroxy-2-oxo-4-phosphooxybutanoate + L-glutamate [RHEA:16573]

Pathway: L-serine biosynthesis (amino-acid biosynthesis) in Caldibacillus thermoamylovorans.
